Sulfur metabolism in Elaeophora elaphi

Class: Energy metabolism. Proteins placed by automatic annotation (unreviewed entries).

Other members. Genes: A0A0R3RK36
